Organism: Olea europaea
Source: MapMan bin assignment (PLAZA 5.0)

Genes assigned to this bin (16):
Oeu046549.1, Oeu056280.1, Oeu059289.1, Oeu053749.1, Oeu036313.1, Oeu060864.1, Oeu000308.1, Oeu008781.1, Oeu033844.1, Oeu021029.1, Oeu012457.2, Oeu024924.2, Oeu046550.1, Oeu004352.1, Oeu054150.1, Oeu026918.1

MapMan bin: Protein modification > phosphorylation > TKL protein kinase superfamily > RLCK-IX receptor-like protein kinase families > receptor-like protein kinase (RLCK-IXb)
Identifier: 18.4.1.39.2
Parent bin: Protein modification > phosphorylation > TKL protein kinase superfamily > RLCK-IX receptor-like protein kinase families
